# Butanoate metabolism - Agrilus planipennis (emerald ash borer)
KEGG pathway apln00650
Organism: Agrilus planipennis (emerald ash borer) (Eukaryotes > Animals > Insects > Coleoptera)
Genes are placed on KEGG's reference pathway by orthology. The organism may not use every step.
Class: Metabolism > Carbohydrate metabolism

GABA (gamma-Aminobutyrate) shunt (module M00027, complete in this genome)
1) L-Glutamate => 4-Aminobutanoate. L-Glutamate <=> 4-Aminobutanoate + CO2 (R00261, EC 4.1.1.15). Catalysed by glutamate decarboxylase: 108739428.
2) 4-Aminobutanoate <=> Succinate semialdehyde. 4-Aminobutanoate + 2-Oxoglutarate <=> Succinate semialdehyde + L-Glutamate (R01648, EC 2.6.1.19). Catalysed by 4-aminobutyrate aminotransferase / (S)-3-amino-2-methylpropionate transaminase: 112906462, 108734546, 108734547.
3) Succinate semialdehyde => Succinate. Succinate semialdehyde + NAD+ + H2O <=> Succinate + NADH + H+ (R00713, EC 1.2.1.24). Catalysed by succinate-semialdehyde dehydrogenase: Ssadh (108736175).

Ketone body biosynthesis, acetyl-CoA => acetoacetate/3-hydroxybutyrate/acetone (module M00088, partly present)
1) Acetyl-CoA <=> Acetoacetyl-CoA. 2 Acetyl-CoA <=> CoA + Acetoacetyl-CoA (R00238, EC 2.3.1.9). Catalysed by acetyl-CoA C-acetyltransferase: Acat2 (108739932), Acat1 (108741012).
2) Acetoacetyl-CoA + Acetyl-CoA => (S)-3-Hydroxy-3-methylglutaryl-CoA. (S)-3-Hydroxy-3-methylglutaryl-CoA + CoA <=> Acetyl-CoA + H2O + Acetoacetyl-CoA (R01978, EC 2.3.3.10). Catalysed by hydroxymethylglutaryl-CoA synthase: 108735402.
3) (S)-3-Hydroxy-3-methylglutaryl-CoA => Acetoacetate + Acetyl-CoA. (S)-3-Hydroxy-3-methylglutaryl-CoA <=> Acetyl-CoA + Acetoacetate (R01360, EC 4.1.3.4). Catalysed by hydroxymethylglutaryl-CoA lyase: 108738199.
4) Acetoacetate <=> (R)-3-Hydroxybutanoate. (R)-3-Hydroxybutanoate + NAD+ <=> Acetoacetate + NADH + H+ (R01361, EC 1.1.1.30). Catalysed by 3-hydroxybutyrate dehydrogenase: 108740227.
5) From the product of step 3: Acetoacetate => Acetone. Reaction R01366. No gene is listed for this step.

Further reactions
- Acetoacetate <=> Acetoacetyl-CoA. Succinyl-CoA + Acetoacetate <=> Succinate + Acetoacetyl-CoA (R00410, EC 2.8.3.5). Catalysed by 3-oxoacid CoA-transferase: SCOT (108744374).
- Butanoyl-CoA => Crotonoyl-CoA. Butanoyl-CoA + FAD <=> FADH2 + Crotonoyl-CoA (R01175, EC 1.3.8.1). Catalysed by butyryl-CoA dehydrogenase: 112906402, 108736837, 108734917.
- Crotonoyl-CoA <=> (S)-3-Hydroxybutanoyl-CoA. (S)-3-Hydroxybutanoyl-CoA <=> Crotonoyl-CoA + H2O (R03026, EC 4.2.1.17). Catalysed by enoyl-CoA hydratase: Echs1 (108736095); enoyl-CoA hydratase / long-chain 3-hydroxyacyl-CoA dehydrogenase: Mtpalpha (108743158).
- (S)-3-Hydroxybutanoyl-CoA <=> Acetoacetyl-CoA. (S)-3-Hydroxybutanoyl-CoA + NAD+ <=> Acetoacetyl-CoA + NADH + H+ (R01975, EC 1.1.1.35). Catalysed by 3-hydroxyacyl-CoA dehydrogenase: 108735525, 108735530.
- 2-Oxoglutarate => 2-Hydroxyglutarate. 2-Hydroxyglutarate + FAD <=> 2-Oxoglutarate + FADH2 (R03534, EC 1.1.99.2). Catalysed by 2-hydroxyglutarate dehydrogenase: 108738437.

Compounds on the reference map, across all species
Pyruvate; Acetyl-CoA; L-Glutamate; 2-Oxoglutarate; Succinate; Succinyl-CoA; Fumarate; Methanol; Butanoyl-CoA; Acetoacetate; Acetone; Succinate semialdehyde; Butanoic acid; Acetoacetyl-CoA; 4-Aminobutanoate; (S)-3-Hydroxy-3-methylglutaryl-CoA; (R)-Malate; Diacetyl; (R)-Acetoin; Crotonoyl-CoA; 4-Hydroxybutanoic acid; (R)-3-Hydroxybutanoate; (S)-3-Hydroxybutanoyl-CoA; Maleic acid; Butanal; (S)-Acetoin; Propan-2-ol; Vinylacetyl-CoA; Glutaconyl-1-CoA; Butanoylphosphate; 2-Hydroxyglutarate; (R,R)-Butane-2,3-diol; (S,S)-Butane-2,3-diol; 2-Hydroxyglutaryl-CoA; (R)-3-Hydroxybutanoyl-CoA; (R)-3-((R)-3-Hydroxybutanoyloxy)butanoate; (S)-2-Acetolactate; 1-Butanol; Poly-beta-hydroxybutyrate; 3-Butynoate; 3-Butyn-1-al; 3-Butyn-1-ol; 4-Hydroxybutyryl-CoA; Methyl acetate; meso-2,3-Butanediol; Propane; Butane

Modules complete in this genome
- GABA (gamma-Aminobutyrate) shunt (M00027)

Related pathways
- Glycolysis / Gluconeogenesis; Citrate cycle (TCA cycle); Alanine, aspartate and glutamate metabolism; Arginine and proline metabolism; Pyruvate metabolism; Vitamin B6 metabolism
